MapMan bin: Vesicle trafficking > post-Golgi trafficking > vesicle tethering > RAB-GTPase membrane association > RAB-GDI displacement factor (GDF) activities > B-G-class Rab-GDF protein
Species: Aegilops tauschii
Database: MapMan bin assignment (PLAZA 5.0)
Identifier: 22.3.4.4.3.2
Parent bin: Vesicle trafficking > post-Golgi trafficking > vesicle tethering > RAB-GTPase membrane association > RAB-GDI displacement factor (GDF) activities

Genes assigned to this bin (9):
AET1Gv20307700 AET1Gv20394100 AET1Gv20708700 AET3Gv20229200 AET3Gv20785400 AET4Gv20283000 AET5Gv20388700 AET5Gv20890200 AET5Gv21026800
